A KEGG organism pathway
Organism: Polaribacter haliotis (Prokaryotes > Bacteria > Bacteroidota > Polaribacter)
The steps and any description are KEGG's general ones. This genome's genes are matched to them by orthology.

## Reaction sequence 1
Step 1: Acetyl-CoA + Oxaloacetate <=> Citrate. Citrate + CoA <=> Acetyl-CoA + H2O + Oxaloacetate (R00351, EC 2.3.3.1). Catalysed by citrate synthase: H9I45_07325.
Step 2: Citrate <=> Isocitrate. Citrate <=> cis-Aconitate + H2O (R01325, EC 4.2.1.3). Catalysed by aconitate hydratase: H9I45_02270. Then: Isocitrate <=> cis-Aconitate + H2O (R01900, EC 4.2.1.3). Catalysed by aconitate hydratase: H9I45_02270. Alternatively: Citrate <=> Isocitrate (R01324, EC 4.2.1.3). Catalysed by aconitate hydratase: H9I45_02270.
Step 3: Isocitrate => 2-Oxoglutarate. Isocitrate + NADP+ <=> Oxalosuccinate + NADPH + H+ (R01899, EC 1.1.1.42). Catalysed by isocitrate dehydrogenase: H9I45_15895. Then: Oxalosuccinate <=> 2-Oxoglutarate + CO2 (R00268, EC 1.1.1.42). Catalysed by isocitrate dehydrogenase: H9I45_15895. Alternatively: Isocitrate + NADP+ <=> 2-Oxoglutarate + CO2 + NADPH + H+ (R00267, EC 1.1.1.42). Catalysed by isocitrate dehydrogenase: H9I45_15895.
Step 4: 2-Oxoglutarate + Enzyme N6-(lipoyl)lysine => [Dihydrolipoyllysine-residue succinyltransferase] S-succinyldihydrolipoyllysine. 2-Oxoglutarate + Thiamin diphosphate <=> 3-Carboxy-1-hydroxypropyl-ThPP + CO2 (R00621, EC 1.2.4.2). Catalysed by 2-oxoglutarate dehydrogenase E1 component: H9I45_08930. Then: 3-Carboxy-1-hydroxypropyl-ThPP + Enzyme N6-(lipoyl)lysine <=> [Dihydrolipoyllysine-residue succinyltransferase] S-succinyldihydrolipoyllysine + Thiamin diphosphate (R03316, EC 1.2.4.2). Catalysed by 2-oxoglutarate dehydrogenase E1 component: H9I45_08930. Alternatively: 2-Oxoglutarate + Enzyme N6-(lipoyl)lysine <=> [Dihydrolipoyllysine-residue succinyltransferase] S-succinyldihydrolipoyllysine + CO2 (R01700, EC 1.2.4.2). Catalysed by 2-oxoglutarate dehydrogenase E1 component: H9I45_08930.
Step 5: [Dihydrolipoyllysine-residue succinyltransferase] S-succinyldihydrolipoyllysine <=> Succinyl-CoA + Enzyme N6-(dihydrolipoyl)lysine. Succinyl-CoA + Enzyme N6-(dihydrolipoyl)lysine <=> CoA + [Dihydrolipoyllysine-residue succinyltransferase] S-succinyldihydrolipoyllysine (R02570, EC 2.3.1.61). Catalysed by 2-oxoglutarate dehydrogenase E2 component (dihydrolipoamide succinyltransferase): H9I45_05515, odhB (H9I45_08925).
Step 6: Enzyme N6-(dihydrolipoyl)lysine <=> Enzyme N6-(lipoyl)lysine. Enzyme N6-(dihydrolipoyl)lysine + NAD+ <=> Enzyme N6-(lipoyl)lysine + NADH + H+ (R07618, EC 1.8.1.4). Catalysed by dihydrolipoyl dehydrogenase: lpdA (H9I45_04475), lpdA (H9I45_12910).
Step 7: Succinyl-CoA <=> Succinate. ATP + Succinate + CoA <=> ADP + Orthophosphate + Succinyl-CoA (R00405, EC 6.2.1.5). Catalysed by succinyl-CoA synthetase alpha subunit: sucD (H9I45_03110); succinyl-CoA synthetase beta subunit: sucC (H9I45_04020).
Step 8: Succinate <=> Fumarate. Quinone + Succinate <=> Hydroquinone + Fumarate (R02164, EC 1.3.5.1). Catalysed by succinate dehydrogenase flavoprotein subunit: H9I45_11075; succinate dehydrogenase iron-sulfur subunit: H9I45_11080; succinate dehydrogenase cytochrome b subunit: H9I45_11070.
Step 9: Fumarate <=> (S)-Malate. (S)-Malate <=> Fumarate + H2O (R01082, EC 4.2.1.2). Catalysed by fumarate hydratase, class II: fumC (H9I45_01355).
Step 10: (S)-Malate => Oxaloacetate. (S)-Malate + NAD+ <=> Oxaloacetate + NADH + H+ (R00342, EC 1.1.1.37). Catalysed by malate dehydrogenase: mdh (H9I45_14030). Alternatively: (S)-Malate + Quinone <=> Oxaloacetate + Hydroquinone (R00361, EC 1.1.5.4). Catalysed by malate dehydrogenase (quinone): mqo (H9I45_03230).

## Reaction sequence 2
Step 1: Pyruvate + Thiamin diphosphate => 2-(alpha-Hydroxyethyl)thiamine diphosphate. Pyruvate + Thiamin diphosphate <=> 2-(alpha-Hydroxyethyl)thiamine diphosphate + CO2 (R00014, EC 1.2.4.1). Catalysed by pyruvate dehydrogenase E1 component subunit alpha: pdhA (H9I45_05495); pyruvate dehydrogenase E1 component subunit beta: H9I45_13270.
Step 2: 2-(alpha-Hydroxyethyl)thiamine diphosphate + Enzyme N6-(lipoyl)lysine <=> [Dihydrolipoyllysine-residue acetyltransferase] S-acetyldihydrolipoyllysine + Thiamin diphosphate (R03270, EC 1.2.4.1). Catalysed by pyruvate dehydrogenase E1 component subunit alpha: pdhA; pyruvate dehydrogenase E1 component subunit beta: H9I45_13270.
Step 3: [Dihydrolipoyllysine-residue acetyltransferase] S-acetyldihydrolipoyllysine <=> Acetyl-CoA + Enzyme N6-(dihydrolipoyl)lysine. Acetyl-CoA + Enzyme N6-(dihydrolipoyl)lysine <=> CoA + [Dihydrolipoyllysine-residue acetyltransferase] S-acetyldihydrolipoyllysine (R02569, EC 2.3.1.12). Catalysed by pyruvate dehydrogenase E2 component (dihydrolipoyllysine-residue acetyltransferase): H9I45_05500.
  Alternative to steps 1-3: Pyruvate => Acetyl-CoA. Pyruvate + CoA + NAD+ <=> Acetyl-CoA + CO2 + NADH + H+ (R00209, EC 1.2.1.104). Catalysed by pyruvate dehydrogenase E1 component subunit alpha: pdhA; pyruvate dehydrogenase E1 component subunit beta: H9I45_13270; dihydrolipoyl dehydrogenase: lpdA; pyruvate dehydrogenase E2 component (dihydrolipoyllysine-residue acetyltransferase): H9I45_05500.
Step 4: Enzyme N6-(dihydrolipoyl)lysine <=> Enzyme N6-(lipoyl)lysine. Reaction R07618 (lpdA), as in step 6 of reaction sequence 1.

## Further reactions
  Oxaloacetate => Phosphoenolpyruvate. ATP + Oxaloacetate <=> ADP + Phosphoenolpyruvate + CO2 (R00341, EC 4.1.1.49). Catalysed by phosphoenolpyruvate carboxykinase (ATP): pckA (H9I45_13195).
  Pyruvate => Oxaloacetate. ATP + Pyruvate + HCO3- <=> ADP + Orthophosphate + Oxaloacetate (R00344, EC 6.4.1.1). Catalysed by pyruvate carboxylase: H9I45_13705.

This pathway is Citrate cycle (TCA cycle) - Polaribacter haliotis.
KEGG pathway phal00020
Class: Metabolism > Carbohydrate metabolism

The citrate cycle (TCA cycle, Krebs cycle) is an important aerobic pathway for the final steps of the oxidation of carbohydrates and fatty acids. The cycle starts with acetyl-CoA, the activated form of acetate, derived from glycolysis and pyruvate oxidation for carbohydrates and from beta oxidation of fatty acids. The two-carbon acetyl group in acetyl-CoA is transferred to the four-carbon compound of oxaloacetate to form the six-carbon compound of citrate. In a series of reactions two carbons in citrate are oxidized to CO2 and the reaction pathway supplies NADH for use in the oxidative phosphorylation and other metabolic processes. The pathway also supplies important precursor metabolites including 2-oxoglutarate. At the end of the cycle the remaining four-carbon part is transformed back to oxaloacetate. According to the genome sequence data, many organisms seem to lack genes for the full cycle, but contain genes for specific segments.

## Modules complete in this genome
  Citrate cycle, first carbon oxidation, oxaloacetate => 2-oxoglutarate (M00010)
  Citrate cycle, second carbon oxidation, 2-oxoglutarate => oxaloacetate (M00011)
  Gluconeogenesis, oxaloacetate => fructose-6P (M00003)
  Citrate cycle (TCA cycle, Krebs cycle) (M00009)
  Pyruvate oxidation, pyruvate => acetyl-CoA (M00307)
